Organism: Rhodonellum psychrophilum GCM71 = DSM 17998. Proteins placed by automatic annotation (unreviewed entries).

Sub-pathway: nicotinate D-ribonucleotide from nicotinate
Step 1 of 1: nicotinate phosphoribosyltransferase (EC 6.3.4.21). Genes: P872_07770 (U5BMR3)
  5-phospho-alpha-D-ribose 1-diphosphate + nicotinate + ATP + H2O = nicotinate beta-D-ribonucleotide + ADP + phosphate + diphosphate [RHEA:36163]

Sub-pathway: quinolinate from L-kynurenine
Step 1 of 3: kynurenine 3-monooxygenase (EC 1.14.13.9). Genes: kmo (P872_00900, U5BTY9)
  L-kynurenine + NADPH + O2 + H(+) = 3-hydroxy-L-kynurenine + NADP(+) + H2O [RHEA:20545]
Step 2 of 3: kynureninase (EC 3.7.1.3). Genes: kynU (P872_00895, U5C2Q9)
  3-hydroxy-L-kynurenine + H2O = 3-hydroxyanthranilate + L-alanine + H(+) [RHEA:25143]
  L-kynurenine + H2O = anthranilate + L-alanine + H(+) [RHEA:16813]
Step 3 of 3: 3-hydroxyanthranilate 3,4-dioxygenase (EC 1.13.11.6). Genes: nbaC (P872_00890, U5C1Z8)
  3-hydroxyanthranilate + O2 = (2Z,4Z)-2-amino-3-carboxymuconate 6-semialdehyde [RHEA:17953]

Sub-pathway: nicotinate D-ribonucleotide from quinolinate
Step 1 of 1: nicotinate-nucleotide diphosphorylase (carboxylating) (EC 2.4.2.19). Genes: P872_00590 (U5C1U1)
  nicotinate beta-D-ribonucleotide + CO2 + diphosphate = quinolinate + 5-phospho-alpha-D-ribose 1-diphosphate + 2 H(+) [RHEA:12733]

Sub-pathway: deamido-NAD(+) from nicotinate D-ribonucleotide
Step 1 of 1: nicotinate-nucleotide adenylyltransferase (EC 2.7.7.18). Genes: nadD (P872_06675, U5C3B2)
  nicotinate beta-D-ribonucleotide + ATP + H(+) = deamido-NAD(+) + diphosphate [RHEA:22860]

Sub-pathway: NAD(+) from deamido-NAD(+) (L-Gln route)
Step 1 of 1: NAD(+) synthase (glutamine-hydrolyzing) (EC 6.3.5.1). Genes: nadE (P872_01165, U5C1H3)
  deamido-NAD(+) + L-glutamine + ATP + H2O = L-glutamate + AMP + diphosphate + NAD(+) + H(+) [RHEA:24384]

Pathway: NAD(+) biosynthesis (cofactor biosynthesis) in Rhodonellum psychrophilum GCM71 = DSM 17998.
